A KEGG organism pathway
Organism: Gibbsiella quercinecans (Prokaryotes > Bacteria > Enterobacteria > Gibbsiella)
Derived from the reference map by orthology, which does not show that the pathway is active here.

[Reaction sequence 1]
1) beta-D-Glucose 6-phosphate => D-Glucono-1,5-lactone 6-phosphate. beta-D-Glucose 6-phosphate + NADP+ <=> D-Glucono-1,5-lactone 6-phosphate + NADPH + H+ (R02736, EC 1.1.1.363, 1.1.1.49). Catalysed by glucose-6-phosphate 1-dehydrogenase: AWC35_00405. Alternatively: beta-D-Glucose 6-phosphate + NAD+ <=> D-Glucono-1,5-lactone 6-phosphate + NADH + H+ (R10907, EC 1.1.1.363, 1.1.1.388). Catalysed by glucose-6-phosphate 1-dehydrogenase: AWC35_00405; NAD+ dependent glucose-6-phosphate dehydrogenase: AWC35_10960.
2) D-Glucono-1,5-lactone 6-phosphate => 6-Phospho-D-gluconate. D-Glucono-1,5-lactone 6-phosphate + H2O <=> 6-Phospho-D-gluconate (R02035, EC 3.1.1.31). Catalysed by 6-phosphogluconolactonase: AWC35_05190, AWC35_14695.
3) 6-Phospho-D-gluconate => D-Ribulose 5-phosphate. 6-Phospho-D-gluconate + NADP+ <=> D-Ribulose 5-phosphate + CO2 + NADPH + H+ (R01528, EC 1.1.1.44). Catalysed by 6-phosphogluconate dehydrogenase: AWC35_04120. Alternatively: 6-Phospho-D-gluconate + NAD+ <=> D-Ribulose 5-phosphate + CO2 + NADH + H+ (R10221, EC 1.1.1.343). Catalysed by 6-phosphogluconate dehydrogenase: AWC35_04120.
4) D-Ribulose 5-phosphate <=> D-Xylulose 5-phosphate (R01529, EC 5.1.3.1). Catalysed by ribulose-phosphate 3-epimerase: AWC35_12855.
5) From the product of step 3: D-Ribulose 5-phosphate <=> D-Ribose 5-phosphate. D-Ribose 5-phosphate <=> D-Ribulose 5-phosphate (R01056, EC 5.3.1.6). Catalysed by ribose 5-phosphate isomerase A: AWC35_16160; ribose 5-phosphate isomerase B: AWC35_06880, AWC35_18670.
6) D-Ribose 5-phosphate + D-Xylulose 5-phosphate <=> Sedoheptulose 7-phosphate + D-Glyceraldehyde 3-phosphate. Sedoheptulose 7-phosphate + D-Glyceraldehyde 3-phosphate <=> D-Ribose 5-phosphate + D-Xylulose 5-phosphate (R01641, EC 2.2.1.1). Catalysed by transketolase: AWC35_02100, AWC35_02105, AWC35_16100, AWC35_18660, AWC35_18705, AWC35_19685, AWC35_19690.
7) Sedoheptulose 7-phosphate + D-Glyceraldehyde 3-phosphate <=> D-Erythrose 4-phosphate + D-Fructose 6-phosphate (R08575, EC 2.2.1.2). Catalysed by transaldolase: AWC35_08825, AWC35_12625, AWC35_18665, AWC35_18710.
8) D-Erythrose 4-phosphate + D-Xylulose 5-phosphate <=> D-Fructose 6-phosphate + D-Glyceraldehyde 3-phosphate. D-Fructose 6-phosphate + D-Glyceraldehyde 3-phosphate <=> D-Erythrose 4-phosphate + D-Xylulose 5-phosphate (R01067, EC 2.2.1.1). Catalysed by transketolase: AWC35_02100, AWC35_02105, AWC35_16100, AWC35_18660, AWC35_18705, AWC35_19685, AWC35_19690.
9) D-Fructose 6-phosphate <=> alpha-D-Glucose 6-phosphate. alpha-D-Glucose 6-phosphate <=> D-Fructose 6-phosphate (R13199, EC 5.3.1.9). Catalysed by glucose-6-phosphate isomerase: pgi (AWC35_13490).
10) alpha-D-Glucose 6-phosphate <=> beta-D-Glucose 6-phosphate (R02739, EC 5.3.1.9). Catalysed by glucose-6-phosphate isomerase: pgi.

[Reaction sequence 2]
1) beta-D-Glucose 6-phosphate => D-Glucono-1,5-lactone 6-phosphate. Reaction R02736 (AWC35_00405), as in step 1 of reaction sequence 1.
2) D-Glucono-1,5-lactone 6-phosphate => 6-Phospho-D-gluconate. Reaction R02035 (AWC35_05190, AWC35_14695), as in step 2 of reaction sequence 1.
3) 6-Phospho-D-gluconate => 2-Dehydro-3-deoxy-6-phospho-D-gluconate. 6-Phospho-D-gluconate <=> 2-Dehydro-3-deoxy-6-phospho-D-gluconate + H2O (R02036, EC 4.2.1.12). Catalysed by phosphogluconate dehydratase: AWC35_13420.
4) 2-Dehydro-3-deoxy-6-phospho-D-gluconate <=> D-Glyceraldehyde 3-phosphate + Pyruvate (R05605, EC 4.1.2.14). Catalysed by 2-dehydro-3-deoxyphosphogluconate aldolase / (4S)-4-hydroxy-2-oxoglutarate aldolase: AWC35_00400, AWC35_13415.

[Reaction sequence 3 (genes listed for only part of it)]
1) D-Ribulose 5-phosphate + Formaldehyde <=> D-arabino-Hex-3-ulose 6-phosphate. Reaction R05338. No gene is listed for this step.
2) D-arabino-Hex-3-ulose 6-phosphate <=> D-Fructose 6-phosphate. Reaction R05339. No gene is listed for this step.
3) D-Fructose 6-phosphate => D-Fructose 1,6-bisphosphate. ATP + D-Fructose 6-phosphate <=> ADP + D-Fructose 1,6-bisphosphate (R00756, EC 2.7.1.11). Catalysed by 6-phosphofructokinase 1: AWC35_09530, AWC35_12090.
4) D-Fructose 1,6-bisphosphate <=> D-Glyceraldehyde 3-phosphate. D-Fructose 1,6-bisphosphate <=> Glycerone phosphate + D-Glyceraldehyde 3-phosphate (R01068, EC 4.1.2.13). Catalysed by fructose-bisphosphate aldolase, class II: AWC35_01840, AWC35_14490, AWC35_14495, AWC35_14635, AWC35_16130; fructose-bisphosphate aldolase, class I: AWC35_18325.

[Further reactions]
  D-Ribose 5-phosphate <=> 5-Phospho-alpha-D-ribose 1-diphosphate. ATP + D-Ribose 5-phosphate <=> AMP + 5-Phospho-alpha-D-ribose 1-diphosphate (R01049, EC 2.7.6.1). Catalysed by ribose-phosphate pyrophosphokinase: AWC35_00675, AWC35_13035.
  2-Dehydro-3-deoxy-D-gluconate => 2-Dehydro-3-deoxy-6-phospho-D-gluconate. ATP + 2-Dehydro-3-deoxy-D-gluconate <=> ADP + 2-Dehydro-3-deoxy-6-phospho-D-gluconate (R01541, EC 2.7.1.45). Catalysed by 2-dehydro-3-deoxygluconokinase: AWC35_11275, AWC35_12380.
  D-Fructose 1,6-bisphosphate => D-Fructose 6-phosphate. D-Fructose 1,6-bisphosphate + H2O <=> D-Fructose 6-phosphate + Orthophosphate (R00762, EC 3.1.3.11). Catalysed by fructose-1,6-bisphosphatase II: AWC35_12120; fructose-1,6-bisphosphatase I: AWC35_09290.
  alpha-D-Glucose 6-phosphate <=> beta-D-Fructose 6-phosphate (R02740, EC 5.3.1.9). Catalysed by glucose-6-phosphate isomerase: pgi.
  D-Gluconic acid => 6-Phospho-D-gluconate. ATP + D-Gluconic acid <=> ADP + 6-Phospho-D-gluconate (R01737, EC 2.7.1.12). Catalysed by gluconokinase: idnK (AWC35_07345), idnK (AWC35_12590), gntK (AWC35_13430).
  D-Gluconic acid <=> 2-Keto-D-gluconic acid. D-Gluconic acid + NADP+ <=> 2-Keto-D-gluconic acid + NADPH + H+ (R01739, EC 1.1.1.215). Catalysed by glyoxylate/hydroxypyruvate/2-ketogluconate reductase: AWC35_11285.
  D-Gluconic acid => 2-Keto-D-gluconic acid. D-Gluconic acid + FAD <=> 2-Keto-D-gluconic acid + FADH2 (R01741, EC 1.1.99.3). Catalysed by gluconate 2-dehydrogenase alpha chain: AWC35_22845; gluconate 2-dehydrogenase gamma chain: AWC35_22840.
  D-Glucose => D-Glucono-1,5-lactone. D-Glucose + Quinone <=> D-Glucono-1,5-lactone + Hydroquinone (R00305, EC 1.1.5.9). Catalysed by glucose dehydrogenase: AWC35_21125.
  D-Ribose <=> D-Ribose 5-phosphate. ATP + D-Ribose <=> ADP + D-Ribose 5-phosphate (R01051, EC 2.7.1.15). Catalysed by ribokinase: AWC35_02885, AWC35_03220, AWC35_11555, AWC35_12475, AWC35_14220.
  alpha-D-Ribose 1-phosphate <=> D-Ribose 5-phosphate (R01057, EC 5.4.2.2, 5.4.2.7). Catalysed by phosphoglucomutase: AWC35_05510; phosphopentomutase: AWC35_08955.
  2-Deoxy-D-ribose 1-phosphate <=> 2-Deoxy-D-ribose 5-phosphate (R02749, EC 5.4.2.7). Catalysed by phosphopentomutase: AWC35_08955.
  2-Deoxy-D-ribose 5-phosphate <=> D-Glyceraldehyde 3-phosphate. 2-Deoxy-D-ribose 5-phosphate <=> D-Glyceraldehyde 3-phosphate + Acetaldehyde (R01066, EC 4.1.2.4). Catalysed by deoxyribose-phosphate aldolase: AWC35_03970, AWC35_08965, AWC35_14145.
  Deoxyribose <=> 2-Deoxy-D-ribose 5-phosphate. 2-Deoxy-D-ribose 5-phosphate + ADP <=> Deoxyribose + ATP (R02750, EC 2.7.1.15). Catalysed by ribokinase: AWC35_02885, AWC35_03220, AWC35_11555, AWC35_12475, AWC35_14220.
  D-Glucose => D-Glucono-1,5-lactone. D-Glucose + Ubiquinone <=> D-Glucono-1,5-lactone + Ubiquinol (R06620, EC 1.1.5.2). Catalysed by quinoprotein glucose dehydrogenase: AWC35_03905.
  D-Ribose 1,5-bisphosphate => 5-Phospho-alpha-D-ribose 1-diphosphate. D-Ribose 1,5-bisphosphate + ATP <=> 5-Phospho-alpha-D-ribose 1-diphosphate + ADP (R06836, EC 2.7.4.23). Catalysed by ribose 1,5-bisphosphokinase: AWC35_02560.

The pathway described above: Pentose phosphate pathway - Gibbsiella quercinecans
KEGG pathway gqu00030
Class: Metabolism > Carbohydrate metabolism

[Modules complete in this genome]
  Glucuronate degradation, glucuronate => pyruvate + glyceraldehyde-3P (M00061)
  Pentose phosphate pathway (Pentose phosphate cycle) (M00004)
  PRPP biosynthesis, ribose-5P => PRPP (M00005)
  Pentose phosphate pathway, oxidative phase, glucose-6P => ribulose-5P (M00006)
  Pentose phosphate pathway, non-oxidative phase, fructose-6P => ribose-5P (M00007)
  Entner-Doudoroff pathway, glucose-6P => glyceraldehyde-3P + pyruvate (M00008)
